EMBL GEMs Isobaculum melis DSM 13760: Alanine and Aspartate Metabolism
Organism: Isobaculum melis DSM 13760
3 reactions and 4 genes.
The model file names no subsystems; reactions are grouped by the subsystem or pathway that their identifiers have in BiGG, VMH, KEGG or MetaCyc, so a group may be only a fragment of its pathway.

1. Alanine racemase (ALAR), EC 5.1.1.1
   L-Alanine <-> D-Alanine  (cytosol)
   Genes: WP_092653636.1

2. L-asparaginase (ASNN), EC 3.5.1.38
   L-Asparagine + H2O -> L-Aspartate + Ammonium  (cytosol)
   Genes: WP_092652817.1

3. Aspartate transaminase (ASPTA), EC 2.6.1.1
   2-Oxoglutarate + L-Aspartate <-> L-Glutamate + Oxaloacetate  (cytosol)
   Genes: WP_092649390.1 or WP_092650717.1